A KEGG organism pathway
Organism: Pseudomonas kermanshahensis (Prokaryotes > Bacteria > other Gammaproteobacteria > Pseudomonas)
Genes are placed on KEGG's reference pathway by orthology. The organism may not use every step.
Only part of this genome's gene assignments is listed here.

[Genes]
rpoA (PZ739_02495): DNA-directed RNA polymerase subunit alpha [K03040; EC 2.7.7.6]
rpoB (PZ739_02335): DNA-directed RNA polymerase subunit beta [K03043; EC 2.7.7.6]
rpoC (PZ739_02340): DNA-directed RNA polymerase subunit beta' [K03046; EC 2.7.7.6]
rpoZ (PZ739_27265): DNA-directed RNA polymerase subunit omega [K03060; EC 2.7.7.6]

Name of this pathway: RNA polymerase - Pseudomonas kermanshahensis
KEGG pathway pkm03020
Class: Genetic Information Processing > Transcription
